Fatty acid biosynthesis in Cebus imitator

Class: Lipid metabolism. Proteins placed by automatic annotation (unreviewed entries).

Member: 3-hydroxyacyl-[acyl-carrier-protein] dehydratase (EC 4.2.1.59); 3-oxoacyl-[acyl-carrier-protein] reductase (EC 1.1.1.100); beta-ketoacyl-[acyl-carrier-protein] synthase I (EC 2.3.1.41); [acyl-carrier-protein] S-malonyltransferase (EC 2.3.1.39); enoyl-[acyl-carrier-protein] reductase (NADPH, Re-specific) (EC 1.3.1.39); enoyl-[acyl-carrier-protein] reductase (EC 1.3.1.104); oleoyl-[acyl-carrier-protein] hydrolase (EC 3.1.2.14); [acyl-carrier-protein] S-acetyltransferase (EC 2.3.1.38). Genes: FASN (A0A2K5Q2X1)
  a (3R)-hydroxyacyl-[ACP] = a (2E)-enoyl-[ACP] + H2O [RHEA:13097]
  (3R)-hydroxydecanoyl-[ACP] = (2E)-decenoyl-[ACP] + H2O [RHEA:41860]
  a (3R)-hydroxyacyl-[ACP] + NADP(+) = a 3-oxoacyl-[ACP] + NADPH + H(+) [RHEA:17397]
  a fatty acyl-[ACP] + malonyl-[ACP] + H(+) = a 3-oxoacyl-[ACP] + holo-[ACP] + CO2 [RHEA:22836]
  holo-[ACP] + malonyl-CoA = malonyl-[ACP] + CoA [RHEA:41792]
  octanoyl-[ACP] + malonyl-[ACP] + H(+) = 3-oxodecanoyl-[ACP] + holo-[ACP] + CO2 [RHEA:41852]
  dodecanoyl-[ACP] + malonyl-[ACP] + H(+) = 3-oxotetradecanoyl-[ACP] + holo-[ACP] + CO2 [RHEA:41884]
  decanoyl-[ACP] + malonyl-[ACP] + H(+) = 3-oxododecanoyl-[ACP] + holo-[ACP] + CO2 [RHEA:41868]
  hexanoyl-[ACP] + malonyl-[ACP] + H(+) = 3-oxooctanoyl-[ACP] + holo-[ACP] + CO2 [RHEA:41836]
  tetradecanoyl-[ACP] + malonyl-[ACP] + H(+) = 3-oxohexadecanoyl-[ACP] + holo-[ACP] + CO2 [RHEA:41900]
  butanoyl-[ACP] + malonyl-[ACP] + H(+) = 3-oxohexanoyl-[ACP] + holo-[ACP] + CO2 [RHEA:41820]
  a 2,3-saturated acyl-[ACP] + NADP(+) = a (2E)-enoyl-[ACP] + NADPH + H(+) [RHEA:22564]
  (3R)-hydroxyhexadecanoyl-[ACP] = (2E)-hexadecenoyl-[ACP] + H2O [RHEA:41908]
  3-oxobutanoyl-[ACP] + NADPH + H(+) = (3R)-hydroxybutanoyl-[ACP] + NADP(+) [RHEA:41804]
  3-oxohexanoyl-[ACP] + NADPH + H(+) = (3R)-hydroxyhexanoyl-[ACP] + NADP(+) [RHEA:41824]
  hexadecanoyl-[ACP] + malonyl-[ACP] + H(+) = 3-oxooctadecanoyl-[ACP] + holo-[ACP] + CO2 [RHEA:41916]
  (3R)-hydroxyoctanoyl-[ACP] = (2E)-octenoyl-[ACP] + H2O [RHEA:41844]
  (3R)-hydroxydodecanoyl-[ACP] = (2E)-dodecenoyl-[ACP] + H2O [RHEA:41876]
  (2E)-butenoyl-[ACP] + NADPH + H(+) = butanoyl-[ACP] + NADP(+) [RHEA:41812]
  3-oxohexadecanoyl-[ACP] + NADPH + H(+) = (3R)-hydroxyhexadecanoyl-[ACP] + NADP(+) [RHEA:41904]
  3-oxooctanoyl-[ACP] + NADPH + H(+) = (3R)-hydroxyoctanoyl-[ACP] + NADP(+) [RHEA:41840]
  (3R)-hydroxybutanoyl-[ACP] = (2E)-butenoyl-[ACP] + H2O [RHEA:41808]
  (3R)-hydroxytetradecanoyl-[ACP] = (2E)-tetradecenoyl-[ACP] + H2O [RHEA:41892]
  (3R)-hydroxyhexanoyl-[ACP] = (2E)-hexenoyl-[ACP] + H2O [RHEA:41828]
  3-oxodecanoyl-[ACP] + NADPH + H(+) = (3R)-hydroxydecanoyl-[ACP] + NADP(+) [RHEA:41856]
  acetyl-[ACP] + malonyl-[ACP] + H(+) = 3-oxobutanoyl-[ACP] + holo-[ACP] + CO2 [RHEA:41800]
  3-oxotetradecanoyl-[ACP] + NADPH + H(+) = (3R)-hydroxytetradecanoyl-[ACP] + NADP(+) [RHEA:41888]
  (2E)-tetradecenoyl-[ACP] + NADPH + H(+) = tetradecanoyl-[ACP] + NADP(+) [RHEA:41896]
  (2E)-octadecenoyl-[ACP] + NADPH + H(+) = octadecanoyl-[ACP] + NADP(+) [RHEA:41928]
  hexadecanoyl-[ACP] + H2O = hexadecanoate + holo-[ACP] + H(+) [RHEA:41932]
  3-oxododecanoyl-[ACP] + NADPH + H(+) = (3R)-hydroxydodecanoyl-[ACP] + NADP(+) [RHEA:41872]
  (2E)-hexenoyl-[ACP] + NADPH + H(+) = hexanoyl-[ACP] + NADP(+) [RHEA:41832]
  (2E)-hexadecenoyl-[ACP] + NADPH + H(+) = hexadecanoyl-[ACP] + NADP(+) [RHEA:41912]
  (2E)-decenoyl-[ACP] + NADPH + H(+) = decanoyl-[ACP] + NADP(+) [RHEA:41864]
  (2E)-dodecenoyl-[ACP] + NADPH + H(+) = dodecanoyl-[ACP] + NADP(+) [RHEA:41880]
  3-oxooctadecanoyl-[ACP] + NADPH + H(+) = (3R)-hydroxyoctadecanoyl-[ACP] + NADP(+) [RHEA:41920]
  (2E)-octenoyl-[ACP] + NADPH + H(+) = octanoyl-[ACP] + NADP(+) [RHEA:41848]
  (3R)-hydroxyoctadecanoyl-[ACP] = (2E)-octadecenoyl-[ACP] + H2O [RHEA:41924]
  holo-[ACP] + acetyl-CoA = acetyl-[ACP] + CoA [RHEA:41788]
  tetradecanoyl-[ACP] + H2O = tetradecanoate + holo-[ACP] + H(+) [RHEA:30123]
Member: 3-hydroxyacyl-[acyl-carrier-protein] dehydratase (EC 4.2.1.59); 3-oxoacyl-[acyl-carrier-protein] reductase (EC 1.1.1.100); beta-ketoacyl-[acyl-carrier-protein] synthase I (EC 2.3.1.41); [acyl-carrier-protein] S-malonyltransferase (EC 2.3.1.39); enoyl-[acyl-carrier-protein] reductase (NADPH, Re-specific) (EC 1.3.1.39); enoyl-[acyl-carrier-protein] reductase (EC 1.3.1.104); oleoyl-[acyl-carrier-protein] hydrolase (EC 3.1.2.14); [acyl-carrier-protein] S-acetyltransferase (EC 2.3.1.38). Genes: FASN (A0A2K5Q330)
  a (3R)-hydroxyacyl-[ACP] = a (2E)-enoyl-[ACP] + H2O [RHEA:13097]
  (3R)-hydroxydecanoyl-[ACP] = (2E)-decenoyl-[ACP] + H2O [RHEA:41860]
  a (3R)-hydroxyacyl-[ACP] + NADP(+) = a 3-oxoacyl-[ACP] + NADPH + H(+) [RHEA:17397]
  a fatty acyl-[ACP] + malonyl-[ACP] + H(+) = a 3-oxoacyl-[ACP] + holo-[ACP] + CO2 [RHEA:22836]
  holo-[ACP] + malonyl-CoA = malonyl-[ACP] + CoA [RHEA:41792]
  decanoyl-[ACP] + malonyl-[ACP] + H(+) = 3-oxododecanoyl-[ACP] + holo-[ACP] + CO2 [RHEA:41868]
  hexanoyl-[ACP] + malonyl-[ACP] + H(+) = 3-oxooctanoyl-[ACP] + holo-[ACP] + CO2 [RHEA:41836]
  octanoyl-[ACP] + malonyl-[ACP] + H(+) = 3-oxodecanoyl-[ACP] + holo-[ACP] + CO2 [RHEA:41852]
  dodecanoyl-[ACP] + malonyl-[ACP] + H(+) = 3-oxotetradecanoyl-[ACP] + holo-[ACP] + CO2 [RHEA:41884]
  tetradecanoyl-[ACP] + malonyl-[ACP] + H(+) = 3-oxohexadecanoyl-[ACP] + holo-[ACP] + CO2 [RHEA:41900]
  butanoyl-[ACP] + malonyl-[ACP] + H(+) = 3-oxohexanoyl-[ACP] + holo-[ACP] + CO2 [RHEA:41820]
  a 2,3-saturated acyl-[ACP] + NADP(+) = a (2E)-enoyl-[ACP] + NADPH + H(+) [RHEA:22564]
  (3R)-hydroxyhexadecanoyl-[ACP] = (2E)-hexadecenoyl-[ACP] + H2O [RHEA:41908]
  3-oxooctanoyl-[ACP] + NADPH + H(+) = (3R)-hydroxyoctanoyl-[ACP] + NADP(+) [RHEA:41840]
  3-oxohexanoyl-[ACP] + NADPH + H(+) = (3R)-hydroxyhexanoyl-[ACP] + NADP(+) [RHEA:41824]
  hexadecanoyl-[ACP] + malonyl-[ACP] + H(+) = 3-oxooctadecanoyl-[ACP] + holo-[ACP] + CO2 [RHEA:41916]
  (3R)-hydroxybutanoyl-[ACP] = (2E)-butenoyl-[ACP] + H2O [RHEA:41808]
  3-oxobutanoyl-[ACP] + NADPH + H(+) = (3R)-hydroxybutanoyl-[ACP] + NADP(+) [RHEA:41804]
  3-oxohexadecanoyl-[ACP] + NADPH + H(+) = (3R)-hydroxyhexadecanoyl-[ACP] + NADP(+) [RHEA:41904]
  (3R)-hydroxyoctanoyl-[ACP] = (2E)-octenoyl-[ACP] + H2O [RHEA:41844]
  (2E)-butenoyl-[ACP] + NADPH + H(+) = butanoyl-[ACP] + NADP(+) [RHEA:41812]
  (3R)-hydroxytetradecanoyl-[ACP] = (2E)-tetradecenoyl-[ACP] + H2O [RHEA:41892]
  (3R)-hydroxydodecanoyl-[ACP] = (2E)-dodecenoyl-[ACP] + H2O [RHEA:41876]
  (3R)-hydroxyhexanoyl-[ACP] = (2E)-hexenoyl-[ACP] + H2O [RHEA:41828]
  3-oxodecanoyl-[ACP] + NADPH + H(+) = (3R)-hydroxydecanoyl-[ACP] + NADP(+) [RHEA:41856]
  (2E)-octadecenoyl-[ACP] + NADPH + H(+) = octadecanoyl-[ACP] + NADP(+) [RHEA:41928]
  (2E)-hexenoyl-[ACP] + NADPH + H(+) = hexanoyl-[ACP] + NADP(+) [RHEA:41832]
  (2E)-hexadecenoyl-[ACP] + NADPH + H(+) = hexadecanoyl-[ACP] + NADP(+) [RHEA:41912]
  (2E)-tetradecenoyl-[ACP] + NADPH + H(+) = tetradecanoyl-[ACP] + NADP(+) [RHEA:41896]
  hexadecanoyl-[ACP] + H2O = hexadecanoate + holo-[ACP] + H(+) [RHEA:41932]
  holo-[ACP] + acetyl-CoA = acetyl-[ACP] + CoA [RHEA:41788]
  tetradecanoyl-[ACP] + H2O = tetradecanoate + holo-[ACP] + H(+) [RHEA:30123]
  (2E)-decenoyl-[ACP] + NADPH + H(+) = decanoyl-[ACP] + NADP(+) [RHEA:41864]
  (2E)-dodecenoyl-[ACP] + NADPH + H(+) = dodecanoyl-[ACP] + NADP(+) [RHEA:41880]
  3-oxododecanoyl-[ACP] + NADPH + H(+) = (3R)-hydroxydodecanoyl-[ACP] + NADP(+) [RHEA:41872]
  acetyl-[ACP] + malonyl-[ACP] + H(+) = 3-oxobutanoyl-[ACP] + holo-[ACP] + CO2 [RHEA:41800]
  3-oxotetradecanoyl-[ACP] + NADPH + H(+) = (3R)-hydroxytetradecanoyl-[ACP] + NADP(+) [RHEA:41888]
  (2E)-octenoyl-[ACP] + NADPH + H(+) = octanoyl-[ACP] + NADP(+) [RHEA:41848]
  (3R)-hydroxyoctadecanoyl-[ACP] = (2E)-octadecenoyl-[ACP] + H2O [RHEA:41924]
  3-oxooctadecanoyl-[ACP] + NADPH + H(+) = (3R)-hydroxyoctadecanoyl-[ACP] + NADP(+) [RHEA:41920]
Member: beta-ketoacyl-[acyl-carrier-protein] synthase I (EC 2.3.1.41). Genes: OXSM (A0A2K5QJ14)
  a fatty acyl-[ACP] + malonyl-[ACP] + H(+) = a 3-oxoacyl-[ACP] + holo-[ACP] + CO2 [RHEA:22836]
  dodecanoyl-[ACP] + malonyl-[ACP] + H(+) = 3-oxotetradecanoyl-[ACP] + holo-[ACP] + CO2 [RHEA:41884]
  octanoyl-[ACP] + malonyl-[ACP] + H(+) = 3-oxodecanoyl-[ACP] + holo-[ACP] + CO2 [RHEA:41852]
  hexanoyl-[ACP] + malonyl-[ACP] + H(+) = 3-oxooctanoyl-[ACP] + holo-[ACP] + CO2 [RHEA:41836]
  decanoyl-[ACP] + malonyl-[ACP] + H(+) = 3-oxododecanoyl-[ACP] + holo-[ACP] + CO2 [RHEA:41868]
  tetradecanoyl-[ACP] + malonyl-[ACP] + H(+) = 3-oxohexadecanoyl-[ACP] + holo-[ACP] + CO2 [RHEA:41900]
  butanoyl-[ACP] + malonyl-[ACP] + H(+) = 3-oxohexanoyl-[ACP] + holo-[ACP] + CO2 [RHEA:41820]
Member: very-long-chain 3-oxoacyl-CoA synthase (EC 2.3.1.199). Genes: ELOVL7 (A0A2K5PU49), ELOVL1 (A0A2K5QSA4), ELOVL4 (A0A2K5RU03)
  a very-long-chain acyl-CoA + malonyl-CoA + H(+) = a very-long-chain 3-oxoacyl-CoA + CO2 + CoA [RHEA:32727]
Member: very-long-chain 3-oxoacyl-CoA synthase (EC 2.3.1.199). Genes: ELOVL6 (A0A2K5SFS2)
  a very-long-chain acyl-CoA + malonyl-CoA + H(+) = a very-long-chain 3-oxoacyl-CoA + CO2 + CoA [RHEA:32727]
  hexadecanoyl-CoA + malonyl-CoA + H(+) = 3-oxooctadecanoyl-CoA + CO2 + CoA [RHEA:35315]
  (9Z,12Z)-octadecadienoyl-CoA + malonyl-CoA + H(+) = (11Z,14Z)-3-oxoicosa-11,14-dienoyl-CoA + CO2 + CoA [RHEA:36503]
  (9Z,12Z,15Z)-octadecatrienoyl-CoA + malonyl-CoA + H(+) = (11Z,14Z,17Z)-3-oxoeicosatrienoyl-CoA + CO2 + CoA [RHEA:36523]
  (9Z)-octadecenoyl-CoA + malonyl-CoA + H(+) = 3-oxo-(11Z)-eicosenoyl-CoA + CO2 + CoA [RHEA:36511]
  (9Z)-hexadecenoyl-CoA + malonyl-CoA + H(+) = 3-oxo-(11Z)-octadecenoyl-CoA + CO2 + CoA [RHEA:39675]
  dodecanoyl-CoA + malonyl-CoA + H(+) = 3-oxotetradecanoyl-CoA + CO2 + CoA [RHEA:60140]
  tetradecanoyl-CoA + malonyl-CoA + H(+) = 3-oxohexadecanoyl-CoA + CO2 + CoA [RHEA:39167]
Member: [acyl-carrier-protein] S-malonyltransferase (EC 2.3.1.39). Genes: MCAT (A0A2K5QIH0)
  holo-[ACP] + malonyl-CoA = malonyl-[ACP] + CoA [RHEA:41792]
Member: very-long-chain (3R)-3-hydroxyacyl-CoA dehydratase (EC 4.2.1.134). Genes: HACD4 (A0A2K5PPP1), HACD2 (A0A2K5PR46), HACD1 (A0A2K5QFT2), HACD3 (A0A2K5SI60)
  a very-long-chain (3R)-3-hydroxyacyl-CoA = a very-long-chain (2E)-enoyl-CoA + H2O [RHEA:45812]
  (3R)-hydroxyhexadecanoyl-CoA = (2E)-hexadecenoyl-CoA + H2O [RHEA:39159]
